AMP biosynthesis via salvage pathway in Marinomonas aquiplantarum

Class: Purine metabolism. Proteins placed by automatic annotation (unreviewed entries).

Sub-pathway: AMP from ADP
Step 1 of 1: adenylate kinase (EC 2.7.4.3). Genes: adk (DFP76_102429, A0A366D4Q9)
  AMP + ATP = 2 ADP [RHEA:12973]

Sub-pathway: AMP from adenine
Step 1 of 1: adenine phosphoribosyltransferase (EC 2.4.2.7). Genes: apt (DFP76_105370, A0A366CZ05)
  AMP + diphosphate = 5-phospho-alpha-D-ribose 1-diphosphate + adenine [RHEA:16609]
